Organism: Rummeliibacillus stabekisii PP9, genome GCF_001617605.1 (Bacilli); 3 of 7 orthologous groups of one pathway present.

- Dut, dUTP pyrophosphatase (dUTPase) (COG0756; EC 3.6.1.23): ATY39_RS08915 (WP_066788752.1, 147 aa)
- ThyA, Thymidylate synthase (COG0207; EC 2.1.1.45): ATY39_RS07690 (WP_066788119.1, 314 aa)
- Tmk, Thymidylate kinase (COG0125; EC 2.7.4.9): ATY39_RS15270 (WP_066791256.1, 208 aa)
Not found in this genome: NrdD (COG1328), Dcd (COG0717), Dut2 (COG4508), ThyX (COG1351)

Pathway or system: Thymidylate biosynthesis.
